Organism: Chara braunii
Source: MapMan bin assignment (PLAZA 5.0)

Regulatory factor (1):
CBR_g39266

MapMan bin: Coenzyme metabolism > tetrapyrrol biosynthesis > 5-aminolevulinic acid formation > glutamyl-tRNA reductase regulation
Identifier: 7.12.1.3
Parent bin: Coenzyme metabolism > tetrapyrrol biosynthesis > 5-aminolevulinic acid formation
Child terms with annotated genes: Coenzyme metabolism > tetrapyrrol biosynthesis > 5-aminolevulinic acid formation > glutamyl-tRNA reductase regulation > regulatory factor (FLU) (1)
